Organism: Daucus carota

Inferred computationally, by protein orthology, from the curated rice pathway; names of forms and residue numbers follow that pathway's proteins.

Steps in order:

Step 1. Allene-oxide cyclase
Reaction: 12,13(S)-epoxylinolenate → 12-oxo-cis-10,15-phytodienoate
Location: cytosol
Enzyme or catalyst: Homologues of allene oxide cyclase 4 (LOC_OS03G32314.1), allene-oxide cyclase activity (EC 5.3.99.6)
Where:
  12,13(S)-epoxylinolenate = (9Z,13S,15Z)-12,13-epoxyoctadeca-9,11,15-trienoic acid
  12-oxo-cis-10,15-phytodienoate = (15Z)-12-oxophyto-10,15-dienoic acid
  Homologues of allene oxide cyclase 4 (LOC_OS03G32314.1) = any of LOC108193732, LOC108220215, LOC108216213
Followed by: step 2

Step 2. 12-oxophytodienoate reductase
Reaction: NADPH + 12-oxo-cis-10,15-phytodienoate + H+ → NADP+ + 3-oxo-2-(cis-2'-pentenyl)-cyclopentane-1-octanoate
Location: cytosol
Enzyme or catalyst: LOC108199874, 12-oxophytodienoate reductase activity (EC 1.3.1.42)
Where:
  3-oxo-2-(cis-2'-pentenyl)-cyclopentane-1-octanoate = 8-[(1R,2R)-3-oxo-2-{(Z)-pent-2-en-1-yl}cyclopentyl]octanoic acid

Step 3. a phosphatidylcholine+H2O->a 1-acyl-2-lyso-glycerophosphocholine+linolenate
Reaction: PC + H2O → 1-acylglycerophosphocholine + ALA
Location: cytosol
Enzyme or catalyst: Homologues of phospholipase A2 (LOC_OS03G50030.1), A2-type glycerophospholipase activity (EC 3.1.1.4)
Where:
  PC = 1,2-diacyl-sn-glycero-3-phosphocholine
  ALA = alpha-linolenic acid
  Homologues of phospholipase A2 (LOC_OS03G50030.1) = any of LOC108219696, LOC108192977
Followed by: step 4

Step 4. O2+linolenate->13-HPOT
Reaction: ALA + O2 → 13-HPOT
Location: cytosol
Enzyme or catalyst: Linoleate 13S-lipoxygenase., linoleate 13S-lipoxygenase activity (EC 1.13.11.12)
Where:
  13-HPOT = (9Z,11E,13S,15Z)-13-hydroperoxyoctadeca-9,11,15-trienoic acid
  Linoleate 13S-lipoxygenase. = any of Homologues of lipoxygenase protein (LOC_OS03G08220.1), Homologues of lipoxygenase (LOC_OS02G10120.1)
  Homologues of lipoxygenase protein (LOC_OS03G08220.1) = any of LOC108223175, LOC108196505, LOC108206933
  Homologues of lipoxygenase (LOC_OS02G10120.1) = any of DCAR_001407, DCAR_024394, LOC108195869, LOC108198193

Participating genes (13): DCAR_001407, DCAR_024394, LOC108192977, LOC108193732, LOC108195869, LOC108196505, LOC108198193, LOC108199874, LOC108206933, LOC108216213, LOC108219696, LOC108220215, LOC108223175

Pathway: Jasmonic acid biosynthesis
Plant Reactome R-DCA-1119332; GO: jasmonic acid biosynthetic process (GO:0009695)

Part of: Hormone signaling, transport, and metabolism